MapMan bin: Photosynthesis > photophosphorylation > chlororespiration > NADH dehydrogenase-like (NDH) complex > subcomplex A > component NdhI
Species: Arabidopsis thaliana
Database: MapMan bin assignment (MapMan store resource 532)
Identifier: 1.1.8.1.2.2
Parent bin: Photosynthesis > photophosphorylation > chlororespiration > NADH dehydrogenase-like (NDH) complex > subcomplex A

Genes assigned to this bin (1):
- ndhI (NADH dehydrogenase subunit I)
